EMBL GEMs Aureimonas phyllosphaerae L9 753 KACC 16231 DSM 25026: Arginine and proline metabolism
Organism: Aureimonas phyllosphaerae L9 753 KACC 16231 DSM 25026
29 reactions and 26 genes.
The model file names no subsystems; reactions are grouped by the subsystem or pathway that their identifiers have in BiGG, VMH, KEGG or MetaCyc, so a group may be only a fragment of its pathway.

1. 4-aminobutyrate transaminase, EC 2.6.1.19
   4-Aminobutanoate + 2-Oxoglutarate → L-Glutamate + Succinic semialdehyde  (cytosol)
   Genes: WP_090961718.1

2. N-acetylglutamate synthase, EC 2.3.1.1
   Acetyl-CoA + L-Glutamate → N-Acetyl-L-glutamate + CoA + H+  (cytosol)
   Genes: WP_090963583.1

3. Acetylglutamate kinase, EC 2.7.2.8
   N-Acetyl-L-glutamate + ATP → N-Acetyl-L-glutamyl 5-phosphate + ADP  (cytosol)
   Genes: WP_055891933.1

4. N-acetyl-g-glutamyl-phosphate reductase, EC 1.2.1.38
   N-Acetyl-L-glutamate 5-semialdehyde + NADP+ + Phosphate ⇌ N-Acetyl-L-glutamyl 5-phosphate + H+ + NADPH  (cytosol)
   Genes: WP_090957961.1

5. Acetylornithine transaminase, EC 2.6.1.11
   N2-Acetyl-L-ornithine + 2-Oxoglutarate ⇌ N-Acetyl-L-glutamate 5-semialdehyde + L-Glutamate  (cytosol)
   Genes: WP_090961232.1 or WP_090961718.1

6. N-acetylornithine deacetylase
   N-Acetyl-L-glutamate 5-semialdehyde + H2O → Acetate + L-Glutamate 5-semialdehyde  (cytosol)

7. L-glutamate 5-semialdehyde dehydratase (spontaneous)
   L-Glutamate 5-semialdehyde → 1-Pyrroline-5-carboxylate + H+ + H2O  (cytosol)
   Genes: none (spontaneous)

8. 1-pyrroline-5-carboxylate dehydrogenase, EC 1.5.1.12
   1-Pyrroline-5-carboxylate + 2 H2O + NAD+ → L-Glutamate + H+ + NADH  (cytosol)
   Genes: WP_090962181.1

9. Glutamate 5-kinase, EC 2.7.2.11
   ATP + L-Glutamate → ADP + L-Glutamate 5-phosphate  (cytosol)
   Genes: WP_090961432.1

10. Glutamate-5-semialdehyde dehydrogenase, EC 1.2.1.41
   L-Glutamate 5-phosphate + H+ + NADPH → L-Glutamate 5-semialdehyde + NADP+ + Phosphate  (cytosol)
   Genes: WP_090961434.1

11. Glutamate 5 semialdehyde dehydrogenase, EC 1.2.1.41
   L-Glutamate 5-phosphate + H+ + NADH → L-Glutamate 5-semialdehyde + NAD+ + Phosphate  (cytosol)
   Genes: WP_090961434.1

12. Pyrroline-5-carboxylate reductase, EC 1.5.1.2
   1-Pyrroline-5-carboxylate + 2 H+ + NADPH → NADP+ + L-Proline  (cytosol)
   Genes: WP_090961021.1

13. Proline dehydrogenase, EC 1.5.99.8
   FAD + L-Proline → 1-Pyrroline-5-carboxylate + FADH2 + H+  (cytosol)
   Genes: WP_090962181.1

14. Succinate-semialdehyde dehydrogenase (NAD), EC 1.2.1.24
   H2O + NAD+ + Succinic semialdehyde → 2 H+ + NADH + Succinate  (cytosol)
   Genes: WP_090962412.1 or WP_090963723.1

15. Succinate-semialdehyde dehydrogenase (NADP), EC 1.2.1.79
   H2O + NADP+ + Succinic semialdehyde → 2 H+ + NADPH + Succinate  (cytosol)
   Genes: WP_090958942.1 or WP_090960914.1 or WP_090962412.1

16. Agmatinase, EC 3.5.3.11
   Agmatine + H2O → Putrescine + Urea  (cytosol)
   Genes: WP_090957959.1

17. Putrescine Transaminase, EC 2.6.1.82
   2-Oxoglutarate + Putrescine → 4-Aminobutanal + L-Glutamate  (cytosol)
   Genes: WP_090961232.1

18. Aminopeptidase (pro-gly)
   H2O + L-Prolinylglycine → Glycine + L-Proline  (cytosol)
   Genes: WP_090958189.1 or WP_090959840.1 or WP_090961658.1

19. Carbamoyl-phosphate synthase (glutamine-hydrolysing), EC 6.3.5.5
   2 ATP + L-Glutamine + H2O + Bicarbonate → 2 ADP + Carbamoyl phosphate + L-Glutamate + 2 H+ + Phosphate  (cytosol)
   Genes: WP_090960939.1 or WP_090960941.1 or (WP_090960939.1 and WP_090960941.1)

20. Ornithine carbamoyltransferase, EC 2.1.3.3
   Carbamoyl phosphate + Ornithine ⇌ L-Citrulline + H+ + Phosphate  (cytosol)
   Genes: WP_090961716.1

21. Argininosuccinate synthase, EC 6.3.4.5
   L-Aspartate + ATP + L-Citrulline → AMP + N(omega)-(L-Arginino)succinate + H+ + Diphosphate  (cytosol)
   Genes: WP_090959090.1 or WP_090961886.1

22. Argininosuccinate lyase, EC 4.3.2.1
   N(omega)-(L-Arginino)succinate ⇌ L-Arginine + Fumarate  (cytosol)
   Genes: WP_090962821.1 or WP_090963297.1

23. Arginine succinyltransferase, EC 2.3.1.109
   L-Arginine + Succinyl-CoA → CoA + H+ + N2-Succinyl-L-arginine  (cytosol)

24. Succinylarginine dihydrolase, EC 3.5.3.23
   2 H+ + 2 H2O + N2-Succinyl-L-arginine → CO2 + 2 Ammonium + N2-Succinyl-L-ornithine  (cytosol)
   Genes: WP_090961718.1

25. Succinylornithine transaminase, EC 2.6.1.81
   2-Oxoglutarate + N2-Succinyl-L-ornithine → L-Glutamate + N2-Succinyl-L-glutamate 5-semialdehyde  (cytosol)
   Genes: WP_090961718.1

26. Succinylglutamic semialdehyde dehydrogenase, EC 1.2.1.71
   H2O + NAD+ + N2-Succinyl-L-glutamate 5-semialdehyde → 2 H+ + NADH + N2-Succinyl-L-glutamate  (cytosol)

27. Succinylglutamate desuccinylase, EC 3.5.1.96
   H2O + N2-Succinyl-L-glutamate → L-Glutamate + Succinate  (cytosol)

28. Ornithine Decarboxylase, EC 4.1.1.17
   H+ + Ornithine → CO2 + Putrescine  (cytosol)
   Genes: WP_061931979.1 or WP_090964009.1

29. Ornithine transaminase, EC 2.6.1.13
   2-Oxoglutarate + Ornithine → L-Glutamate + L-Glutamate 5-semialdehyde  (cytosol)
   Genes: WP_090961232.1 or WP_090961718.1

Genes: WP_090961718.1, WP_055891933.1, WP_090963583.1, WP_090961232.1, WP_090957959.1, WP_090957961.1, WP_090958189.1, WP_090959840.1, WP_090961658.1, WP_090962821.1, WP_090963297.1, WP_090959090.1, WP_090961886.1, WP_090960939.1, WP_090960941.1, WP_090961434.1, WP_090961432.1, WP_090961716.1, WP_061931979.1, WP_090964009.1, WP_090962181.1, WP_090961021.1, WP_090962412.1, WP_090963723.1, WP_090958942.1, WP_090960914.1